# Polyketide sugar unit biosynthesis - Corynebacterium aurimucosum
KEGG pathway car00523
Organism: Corynebacterium aurimucosum (Prokaryotes > Bacteria > Actinomycetota > Corynebacterium)
Derived from the reference map by orthology, which does not show that the pathway is active here.
Class: Metabolism > Metabolism of terpenoids and polyketides

dTDP-L-Rha biosynthesis, Glc-1P => dTDP-L-Rha (module M00793, complete in this genome):
Step 1: D-Glucose 1-phosphate => dTDP-glucose. dTTP + D-Glucose 1-phosphate <=> Diphosphate + dTDP-glucose (R02328, EC 2.7.7.24). Catalysed by glucose-1-phosphate thymidylyltransferase: rmlA (cauri_0246).
Step 2: dTDP-glucose => dTDP-4-oxo-6-deoxy-D-glucose. dTDP-glucose <=> dTDP-4-oxo-6-deoxy-D-glucose + H2O (R06513, EC 4.2.1.46). Catalysed by dTDP-glucose 4,6-dehydratase: rmlB (cauri_0249).
Step 3: dTDP-4-oxo-6-deoxy-D-glucose <=> dTDP-4-dehydro-beta-L-rhamnose (R06514, EC 5.1.3.13). Catalysed by dTDP-4-dehydrorhamnose 3,5-epimerase: rmlD (cauri_0248).
Step 4: dTDP-4-dehydro-beta-L-rhamnose => dTDP-L-rhamnose. dTDP-L-rhamnose + NADP+ <=> dTDP-4-dehydro-beta-L-rhamnose + NADPH + H+ (R02777, EC 1.1.1.133). Catalysed by dTDP-4-dehydrorhamnose reductase: rmlD.

Compounds on the reference map, across all species:
D-Glucose 1-phosphate; dTDP-4-dehydro-beta-L-rhamnose; dTDP-glucose; dTDP-6-deoxy-beta-L-talose; dTDP-L-rhamnose; dTDP-4-amino-4,6-dideoxy-D-glucose; dTDP-D-glucuronate; dTDP-3,4-dioxo-2,6-dideoxy-D-glucose; dTDP-D-fucose; dTDP-4-dimethylamino-4,6-dideoxy-5-C-methyl-D-allose; dTDP-4-oxo-5-C-methyl-L-rhamnose; dTDP-4-amino-4,6-dideoxy-5-C-methyl-D-allose; dTDP-4-oxo-6-deoxy-D-glucose; dTDP-3-oxo-6-deoxy-D-glucose; dTDP-3-oxo-4,6-dideoxy-D-glucose; dTDP-3-amino-3,4,6-trideoxy-D-glucose; dTDP-D-desosamine; dTDP-6-deoxy-D-allose; dTDP-3-methyl-4-oxo-2,6-dideoxy-L-allose; dTDP-L-mycarose; Maltol; dTDP-L-megosamine; dTDP-L-olivose; dTDP-L-oleandrose; dTDP-4-oxo-2,6-dideoxy-D-glucose; dTDP-3-amino-3,6-dideoxy-D-glucose; dTDP-4-oxo-6-deoxy-D-allose; dTDP-4-oxo-2,6-dideoxy-L-mannose; dTDP-4-oxo-2,6-dideoxy-D-allose; dTDP-D-mycaminose; dTDP-3-amino-2,3,6-trideoxy-4-keto-D-glucose; dTDP-5-dimethyl-L-lyxose; dTDP-3-oxo-2,6-dideoxy-D-glucose; dTDP-2,6-dideoxy-D-kanosamine; dTDP-D-angolosamine; dTDP-4-oxo-2,3,6-trideoxy-D-glucose; dTDP-4-amino-2,3,4,6-tetradeoxy-D-glucose; dTDP-D-forosamine; dTDP-3-methyl-4-oxo-2,6-dideoxy-D-glucose; dTDP-3-amino-3,6-dideoxy-alpha-D-galactopyranose; dTDP-3-dimethylamino-3,6-dideoxy-alpha-D-galactopyranose; dTDP-3-dehydro-6-deoxy-alpha-D-galactopyranose; dTDP-3-acetamido-3,6-dideoxy-alpha-D-galactopyranose; dTDP-alpha-D-fucofuranose; dTDP-3-O-methyl-4-oxo-2,6-dideoxy-L-mannose; dTDP-3-N,N-dimethylamino-2,3,6-trideoxy-4-keto-D-glucose; dTDP-3-N,N-dimethylamino-4-oxo-2,3,6-trideoxy-L-allose; dTDP-4-hydroxyamino-4,6-dideoxy-alpha-D-glucose; dTDP-4-deoxy-4-thio-alpha-D-digitoxose; dTDP-3-O-methyl-beta-L-rhamnose; dTDP-4-oxo-alpha-D-xylose; dTDP-4-oxo-2-deoxy-alpha-D-pentos-2-ene; dTDP-4-oxo-2-deoxy-beta-L-xylose; dTDP-4-amino-2,4-dideoxy-beta-L-xylose; dTDP-4-methylamino-2,4-dideoxy-beta-L-xylose; dTDP-4-ethylamino-3-O-methyl-2,4-dideoxy-L-threo-pentopyranose; dTDP-3-methyl-4-oxo-alpha-D-ribopyranose; dTDP-madurosamine

Modules complete in this genome:
  dTDP-L-Rha biosynthesis, Glc-1P => dTDP-L-Rha (M00793)
